Glyoxylate cycle in Kocuria tytonicola

Class: Carbohydrate metabolism. Proteins placed by automatic annotation (unreviewed entries).

Sub-pathway: (S)-malate from isocitrate
Step 2 of 2: malate synthase (EC 2.3.3.9). Genes: aceB (EAE32_10450, A0A3L9L0M2)
  glyoxylate + acetyl-CoA + H2O = (S)-malate + CoA + H(+) [RHEA:18181]
